Organism: Eucalyptus grandis
Source: MapMan bin assignment (PLAZA 5.0)

Genes assigned to this bin (3):
- LOC104443464 (pre-mRNA cleavage factor Im 25 kDa subunit 2)
- LOC104438066 (pre-mRNA cleavage factor Im 25 kDa subunit 1)
- LOC104448901 (pre-mRNA cleavage factor Im 25 kDa subunit 2)

MapMan bin: RNA processing > RNA 3'-end processing > mRNA polyadenylation > Cleavage Factor I (CF-Im) complex > component CPFS5/CFIm25
Identifier: 16.3.1.4.1
Parent bin: RNA processing > RNA 3'-end processing > mRNA polyadenylation > Cleavage Factor I (CF-Im) complex
